Apoptosis - fly - Oncorhynchus gorbuscha (pink salmon)
KEGG pathway ogo04214
Organism: Oncorhynchus gorbuscha (pink salmon) (Eukaryotes > Animals > Fishes > other Teleostei)
Projected from a reference pathway through KEGG orthologs, so not all of it need apply to this organism.
Class: Cellular Processes > Cell growth and death

## Interactions and regulation (reference wiring, genes placed by orthology)
* Key: -> activation, -| inhibition, => induced expression, =| repressed expression, --- binding, -+- dissociation, ..> indirect effect, -/- lost interaction, ... state change.
* 124041570 [ELF1_2_4] => casp7
* prdx4/124007101 [PRDX2_4] -| 123994181 [XIAP]/124011389 [XIAP]
* 123994181 [XIAP]/124011389 [XIAP] -| casp7; traf4a/123992749 [TRAF4]
* casp7 -| 124006754 [EGD1]; lmnb1 group (lmnb1, lmnb2, 124033507 [LMNB], 124035410 [LMNB], 124035520 [LMNB]); 123990522 [EIF5] group (123990522 [EIF5], 123994933 [EIF5], 124001776 [EIF5], 124046543 [EIF5]); parp1
* traf4a/123992749 [TRAF4] -> 123990694 [MAP3K5] group (123990694 [MAP3K5], 123995028 [MAP3K5], 124005628 [MAP3K5], 124017316 [MAP3K5])
* 123990694 [MAP3K5] group -> mapk10 group (mapk10, 123993247 [JNK], 124006790 [JNK], 124038076 [JNK], 124039986 [JNK], 124041473 [JNK], 124048207 [JNK], 124048657 [JNK]) (indirect effect)
* eif2ak3 -> atf4b/atf4a
* atf4b/atf4a -| 123994181 [XIAP]/124011389 [XIAP] (repression)
* 124040381 [HTRA2] -| 123994181 [XIAP]/124011389 [XIAP]
* casp8 group (casp8, 124009734 [CASP8], 124040642 [CASP8], 124043892 [CASP8]) -> casp7
* 123991361 [EGFR] group (123991361 [EGFR], 124009655 [EGFR], 124039606 [EGFR], 124041721 [EGFR]) -> kras/124020877 [KRAS]/124035184 [KRAS]
* the complex of stk3/124013090 [STK3]/124030302 [STK3] + sav1/124046781 [SAV1] + 123990690 [LATS1_2] group (123990690 [LATS1_2], 123995024 [LATS1_2], 124044097 [LATS1_2], 124046167 [LATS1_2]) -| 123994181 [XIAP]/124011389 [XIAP] (repression)
* 124004686 [ATM] -> tp63/123996626 [TP63]
* atr -> tp63/123996626 [TP63]
* 124026357 [TRAF6]/124027860 [TRAF6]/124033071 [TRAF6] -> the complex of 123990682 [MAP3K7IP2]/123995018 [MAP3K7IP2] + 123990663 [MAP3K7] group (123990663 [MAP3K7], 123994996 [MAP3K7], 124001457 [MAP3K7], 124017527 [MAP3K7])
* 123990663 [MAP3K7] group -> 124003544 [MAP2K7]/124015278 [MAP2K7] (phosphorylation)
* 124003544 [MAP2K7]/124015278 [MAP2K7] -> mapk10 group (phosphorylation)
* 123990591 [DUSP10]/123994861 [DUSP10] -| mapk10 group

## Genes
* 124006754: transcription factor BTF3 [K01527]
* 124026357: TNF receptor-associated factor 6 [K03175; EC 2.3.2.27]
* 124027860: TNF receptor-associated factor 6 [K03175; EC 2.3.2.27]
* 124033071: TNF receptor-associated factor 6 [K03175; EC 2.3.2.27]
* 123990522: eukaryotic translation initiation factor 5-like [K03262]
* 123994933: eukaryotic translation initiation factor 5-like [K03262]
* 124001776: eukaryotic translation initiation factor 5-like [K03262]
* 124046543: eukaryotic translation initiation factor 5-like [K03262]
* prdx4 (124006707): peroxiredoxin 2/4 [K03386; EC 1.11.1.24]
* 124007101: peroxiredoxin 2/4 [K03386; EC 1.11.1.24]
* 123991361: melanoma receptor tyrosine-protein kinase-like [K04361; EC 2.7.10.1]
* 124009655: epidermal growth factor receptor-like [K04361; EC 2.7.10.1]
* 124039606: LOW QUALITY PROTEIN: melanoma receptor tyrosine-protein kinase-like [K04361; EC 2.7.10.1]
* 124041721: epidermal growth factor receptor-like [K04361; EC 2.7.10.1]
* 124000779: mitogen-activated protein kinase 1-like [K04371; EC 2.7.11.24]
* 124034739: mitogen-activated protein kinase 1 [K04371; EC 2.7.11.24]
* 124036684: mitogen-activated protein kinase 1-like [K04371; EC 2.7.11.24]
* 124037950: mitogen-activated protein kinase 1-like [K04371; EC 2.7.11.24]
* atf4b (124000524): cyclic AMP-dependent transcription factor ATF-4 [K04374]
* atf4a (124002737): cyclic AMP-dependent transcription factor ATF-4 [K04374]
* casp7 (124039943): caspase-7 isoform X1 [K04397; EC 3.4.22.60]
* 124009734: caspase-8-like [K04398; EC 3.4.22.61]
* 124040642: LOW QUALITY PROTEIN: caspase-10-like [K04398; EC 3.4.22.61]
* casp8 (124041578): caspase-8 isoform X1 [K04398; EC 3.4.22.61]
* 124043892: caspase-8-like [K04398; EC 3.4.22.61]
* 123990682: TGF-beta-activated kinase 1 and MAP3K7-binding protein 2-like isoform X1 [K04404]
* 123995018: TGF-beta-activated kinase 1 and MAP3K7-binding protein 2-like isoform X1 [K04404]
* 124013090: serine/threonine-protein kinase 3-like isoform X1 [K04412]
* 124030302: LOW QUALITY PROTEIN: serine/threonine-protein kinase 3-like [K04412]
* stk3 (124043109): serine/threonine-protein kinase 3 isoform X1 [K04412]
* 123990694: mitogen-activated protein kinase kinase kinase 5-like isoform X1 [K04426; EC 2.7.11.25]
* 123995028: mitogen-activated protein kinase kinase kinase 5-like [K04426; EC 2.7.11.25]
* 124005628: mitogen-activated protein kinase kinase kinase 5-like isoform X1 [K04426; EC 2.7.11.25]
* 124017316: mitogen-activated protein kinase kinase kinase 5-like [K04426; EC 2.7.11.25]
* 123990663: mitogen-activated protein kinase kinase kinase 7-like isoform X1 [K04427; EC 2.7.11.25]
* 123994996: mitogen-activated protein kinase kinase kinase 7-like isoform X1 [K04427; EC 2.7.11.25]
* 124001457: mitogen-activated protein kinase kinase kinase 7-like isoform X1 [K04427; EC 2.7.11.25]
* 124017527: mitogen-activated protein kinase kinase kinase 7-like [K04427; EC 2.7.11.25]
* 124003544: dual specificity mitogen-activated protein kinase kinase 7-like isoform X1 [K04431; EC 2.7.12.2]
* 124015278: dual specificity mitogen-activated protein kinase kinase 7-like isoform X1 [K04431; EC 2.7.12.2]
* 123993247: mitogen-activated protein kinase 9-like isoform X1 [K04440; EC 2.7.11.24]
* mapk10 (123999662): mitogen-activated protein kinase 10 isoform X1 [K04440; EC 2.7.11.24]
* 124006790: mitogen-activated protein kinase 9-like [K04440; EC 2.7.11.24]
* 124038076: mitogen-activated protein kinase 8-like isoform X1 [K04440; EC 2.7.11.24]
* 124039986: mitogen-activated protein kinase 8-like isoform X1 [K04440; EC 2.7.11.24]
* 124041473: mitogen-activated protein kinase 8-like isoform X1 [K04440; EC 2.7.11.24]
* 124048207: mitogen-activated protein kinase 8 isoform X1 [K04440; EC 2.7.11.24]
* 124048657: mitogen-activated protein kinase 10 isoform X1 [K04440; EC 2.7.11.24]
* 123994181: E3 ubiquitin-protein ligase XIAP-like [K04725; EC 2.3.2.27]
* 124011389: E3 ubiquitin-protein ligase XIAP-like isoform X1 [K04725; EC 2.3.2.27]
* aifm1 (123998921): apoptosis-inducing factor 1 [K04727; EC 1.-.-.-]
* 124004686: LOW QUALITY PROTEIN: serine-protein kinase ATM-like [K04728; EC 2.7.11.1]
* tspo (124002882): translocator protein [K05770]
* 124016654: translocator protein [K05770]
* mfn2 (124031845): mitofusin 2 [K06030; EC 3.6.5.-]
* atr (124010804): serine/threonine-protein kinase ATR [K06640; EC 2.7.11.1]
* lmnb1 (123989469): lamin-B1 [K07611]
* lmnb2 (123996572): lamin-B2 [K07611]
* 124033507: lamin-L(III)-like isoform X1 [K07611]
* 124035410: lamin-L(III)-like [K07611]
* 124035520: lamin-L(III)-like [K07611]
* kras (124002488): GTPase KRas isoform X1 [K07827]
* 124020877: GTPase HRas-like [K07827]
* 124035184: GTPase KRas isoform X1 [K07827]
* 124040381: serine protease HTRA2, mitochondrial-like [K08669; EC 3.4.21.108]
* 124043889: cytochrome c [K08738]
* 123990690: serine/threonine-protein kinase LATS1-like isoform X1 [K08791; EC 2.7.11.1]
* 123995024: serine/threonine-protein kinase LATS1-like isoform X1 [K08791; EC 2.7.11.1]
* 124044097: serine/threonine-protein kinase LATS2-like isoform X1 [K08791; EC 2.7.11.1]
* 124046167: serine/threonine-protein kinase LATS2-like [K08791; EC 2.7.11.1]
* eif2ak3 (124046837): eukaryotic translation initiation factor 2-alpha kinase 3 [K08860; EC 2.7.11.1]
* 124041570: ETS-related transcription factor Elf-1-like isoform X1 [K09428]
* 123992749: TNF receptor-associated factor 4 [K09848]
* traf4a (124005598): TNF receptor-associated factor 4 [K09848]
* tp63 (123996225): tumor protein p63 [K10149]
* 123996626: tumor protein p63 [K10149]
* 124038225: LOW QUALITY PROTEIN: baculoviral IAP repeat-containing protein 6-like [K10586; EC 2.3.2.23]
* 124041292: baculoviral IAP repeat-containing protein 6-like isoform X1 [K10586; EC 2.3.2.23]
* sav1 (124001328): scaffold protein salvador [K16686]
* 124046781: scaffold protein salvador [K16686]
* 124004387: dynamin 1-like protein [K17065; EC 3.6.5.5]
* 124014149: dynamin 1-like protein [K17065; EC 3.6.5.5]
* 124032945: dynamin 1-like protein [K17065; EC 3.6.5.5]
* si:dkey-32e23.4 (124036284): dynamin 1-like protein [K17065; EC 3.6.5.5]
* 123990591: dual specificity protein phosphatase 10-like [K20216; EC 3.1.3.16, 3.1.3.48]
* 123994861: dual specificity protein phosphatase 10-like [K20216; EC 3.1.3.16, 3.1.3.48]
* parp1 (123995200): poly [ADP-ribose] polymerase 1 [K24070; EC 2.4.2.30]
